AGORA2 Lactobacillus amylovorus 30SC: genome-scale metabolic model of Lactobacillus amylovorus 30SC (version 2.01)
AGORA2 reconstructs the metabolism of human-associated microbes: drafts from KBase/ModelSEED refined with the DEMETER pipeline (Heinken et al. 2023, PMID 36658342).

The model has 1266 reactions, 1282 metabolites and 804 genes. Metabolites by compartment: cytoplasm 1128, extracellular 154.
Reactions are grouped by the subsystem they have in other AGORA2 strains.

Subsystems (reactions, genes):
- Exchange/demand reaction: 172, 122
- Transport, extracellular: 147, 115
- Glycerophospholipid metabolism: 121, 47
- Fatty acid synthesis: 91, 3
- Cell wall biosynthesis: 67, 30
- Nucleotide interconversion: 54, 45
- Xenobiotics metabolism: 29, 24
- Glycolysis/gluconeogenesis: 28, 51
- Starch and sucrose metabolism: 23, 20
- Fructose and mannose metabolism: 21, 25
- Folate metabolism: 19, 19
- Ubiquinone and other terpenoid-quinone biosynthesis: 19, 0
- Peptide metabolism: 18, 2
- Pentose phosphate pathway: 18, 26
- Aminosugar metabolism: 17, 21
- Flavonoid, isoflavonoid, and polyphenol metabolism: 17, 20
- Pyruvate metabolism: 16, 28
- Methionine and cysteine metabolism: 16, 23
- Vitamin B12 metabolism: 13, 3
- Vitamin B6 metabolism: 12, 10
- Miscellaneous: 12, 19
- Purine synthesis: 11, 13
- Glycine, serine, alanine, and threonine metabolism: 11, 14
- Pyrimidine synthesis: 11, 18
- CoA synthesis: 10, 8
- Arginine and proline metabolism: 10, 9
- Pentose and glucuronate interconversions: 10, 14
- Fatty acid oxidation: 10, 7
- Thiamine metabolism: 10, 11
- Phenylalanine metabolism: 10, 4
- NAD metabolism: 10, 13
- Propanoate metabolism: 9, 21
- Bile acid metabolism: 9, 5
- Galactose metabolism: 9, 19
- Lysine metabolism: 8, 12
- Respiration: 8, 12
- Vitamin B2 metabolism: 7, 12
- Alanine and aspartate metabolism: 7, 7
- Plant polysaccharide degradation: 7, 7
- Tyrosine metabolism: 6, 11
- Purine catabolism: 6, 12
- Tryptophan metabolism: 6, 6
- Sphingolipid metabolism: 6, 7
- N-glycan degradation: 6, 6
- Pyrimidine catabolism: 6, 9
- Squalene and cholesterol synthesis: 6, 13
- Terpenoid backbone biosynthesis: 6, 3
- Glyoxylate and dicarboxylate metabolism: 6, 10
- Heme synthesis: 6, 0
- Citric acid cycle: 6, 7
- Valine, leucine, and isoleucine metabolism: 6, 3
- Urea cycle: 5, 9
- O-glycan degradation: 5, 2
- Beta-alanine metabolism: 4, 7
- Nucleotide salvage pathway: 4, 9
- Glutathione metabolism: 4, 3
- Biotin metabolism: 4, 5
- Drug metabolism: 4, 5
- Vitamin A metabolism: 4, 5
- Sulfur metabolism: 4, 6
- Benzoate degradation: 3, 5
- Butanoate metabolism: 3, 2
- Toluene degradation: 3, 3
- Nucleotide sugar metabolism: 3, 6
- Cholesterol metabolism: 3, 2
- Histidine metabolism: 3, 4
- Glutamate metabolism: 3, 4
- Others: 3, 7
- Aminobenzoate degradation: 2, 5
- Atrazine degradation: 2, 4
- Methane metabolism: 2, 1
- Lipopolysaccharide biosynthesis: 2, 4
- tRNA Charging: 2, 1
- Bile acid synthesis: 2, 3
- Histone phosphorylation: 2, 8
- Limonene and pinene degradation: 2, 2
- Unassigned: 2, 6
- Xylene degradation: 1, 2
- Heparan sulfate degradation: 1, 2
- Geraniol degradation: 1, 2
- Tetrahydrobiopterin metabolism: 1, 0
- Glycosphingolipid metabolism: 1, 4
- N-glycan metabolism: 1, 0
- Biosynthesis of siderophore group nonribosomal peptides: 1, 1
- Ascorbate and aldarate metabolism: 1, 1
- C5-branched dibasic acid metabolism: 1, 2
- Primary amine metabolism: 1, 1
- Cyanoamino acid metabolism: 1, 2
- Oxidative phosphorylation: 1, 2
- Selenoamino acid metabolism: 1, 1
- ROS detoxification: 1, 1
- Transport: 1, 0
- CoA catabolism: 1, 2
- Reactions with no subsystem: 1, 0